SSX3: predicted functional interactions
Reactome functional interaction network. Organism: Homo sapiens.

- SSX3 has a predicted functional interaction (classifier score) with ASXL3 (0.89), MEOX2 (0.91), SNAI3 (0.88), SSX5 (0.92), SSX7 (0.94), TGIF2LY (0.90), ZNF169 (0.89), ZNF473 (0.89), ZNF496 (0.94).